Purine nucleoside salvage in Flavihumibacter solisilvae

Class: Purine metabolism. Proteins placed by automatic annotation (unreviewed entries).

Other members. Genes: OI18_17025 (A0A0C1IHD0)
